Pyrimidine salvage in Verrucomicrobia bacterium IMCC26134

Genome GCA_000972765.1 (Verrucomicrobiota); 8 of 11 orthologous groups present.

- Cdd, Cytidine deaminase (COG0295; EC 3.5.4.5): IMCC26134_02875 (AKC81981.1, 164 aa)
  (1) cytidine + H2O + H(+) = uridine + NH4(+). (2) 2'-deoxycytidine + H2O + H(+) = 2'-deoxyuridine + NH4(+)
- SsnA, Cytosine deaminase (COG0402; EC 3.5.4.1): IMCC26134_04175 (AKC82176.1, 409 aa)
  cytosine + H2O + H(+) = uracil + NH4(+)
- Upp, Uracil phosphoribosyltransferase (COG0035; EC 2.4.2.9): IMCC26134_12775 (AKC83422.1, 204 aa)
  UMP + diphosphate = 5-phospho-alpha-D-ribose 1-diphosphate + uracil
- PyrR, Uracil phosphoribosyltransferase (COG2065; EC 2.4.2.9): IMCC26134_06155 (AKC82461.1, 209 aa)
  UMP + diphosphate = 5-phospho-alpha-D-ribose 1-diphosphate + uracil
- DeoA, Thymidine phosphorylase (COG0213; EC 2.4.2.4): IMCC26134_04225 (AKC82185.1, 447 aa), IMCC26134_12720 (AKC83413.1, 441 aa)
  thymidine + phosphate = 2-deoxy-alpha-D-ribose 1-phosphate + thymine
- NrdB, Ribonucleotide reductase beta subunit (COG0208; EC 1.17.4.1): IMCC26134_02750 (AKC81963.1, 362 aa)
  a 2'-deoxyribonucleoside 5'-diphosphate + [thioredoxin]-disulfide + H2O = a ribonucleoside 5'-diphosphate + [thioredoxin]-dithiol
- NrdA, Ribonucleotide reductase alpha subunit (COG0209; EC 1.17.4.1): IMCC26134_02745 (AKC81962.1, 1103 aa), IMCC26134_02945 (AKC83876.1, 694 aa)
  a 2'-deoxyribonucleoside 5'-diphosphate + [thioredoxin]-disulfide + H2O = a ribonucleoside 5'-diphosphate + [thioredoxin]-dithiol
- Udp, Uridine phosphorylase (COG2820; EC 2.4.2.3): IMCC26134_08785 (AKC82845.1, 258 aa)
  uridine + phosphate = alpha-D-ribose 1-phosphate + uracil
Not found in this genome: Udk (COG0572), Tdk (COG1435), URH1 (COG1957)
